Hydrogen sulfide biosynthesis in Actinophytocola xanthii

Class: Sulfur metabolism. Proteins placed by automatic annotation (unreviewed entries).

Sub-pathway: sulfite from sulfate
Step 1 of 3: sulfate adenylyltransferase (EC 2.7.7.4). Genes: cysD (BU204_21640, A0A1Q8CME6)
  sulfate + ATP + H(+) = adenosine 5'-phosphosulfate + diphosphate [RHEA:18133]
Step 1 of 3: sulfate adenylyltransferase (EC 2.7.7.4); adenylyl-sulfate kinase (EC 2.7.1.25). Genes: cysN (BU204_21635, A0A1Q8CMF0)
  sulfate + ATP + H(+) = adenosine 5'-phosphosulfate + diphosphate [RHEA:18133]
  adenosine 5'-phosphosulfate + ATP = 3'-phosphoadenylyl sulfate + ADP + H(+) [RHEA:24152]
